Leukotriene metabolic pathway
Organism: Danio rerio. WikiPathways WP5171.
This pathway was inferred from Homo sapiens pathway WP5171.gpml (WP5171_r125324) with a 93.0% conversion rate.
Classified as: cerebral infarction; leukotriene metabolic pathway; leukotriene C4 synthase deficiency pathway; autosomal dominant nonsyndromic deafness; cerebrovascular disease; gamma-glutamyl transpeptidase deficiency; glutathionuria disease pathway; brain ischemia

This pathway shows an overview of leukotrienes biosynthesis and metabolism. Leukotrienes are a group of biologically active lipid mediators who are derived pre-dominantly from arachidonic acid via the 5-lipoxygenase pathways. This pathway follow two routes, one include cysteinyl leukotrienes (LTC4, LTD4 and LTE4), the second starting at LTB4. 

This pathway is linked to five disorders, out of which three are caused by hereditary primary defects in one enzyme also know as Inherited Metabolic Disorders or IMDs/IEMs (disorders depicted in pink). The clinical presentation of LTC4 synthase deficiency includes muscular hypotonia, psychomotor retardation, microcephaly and failure to thrive. The other two defects, gamma-glutamyl transpeptidase deficiency (GGT1 protein, also know as Glutathionuria) and membrane-bound dipeptidase deficiency (DPEP1 protein, responsible for a wide range of dipeptides hydrolytic reactions), have been studied to a lesser degree. Two additional disorders can be linked to this pathway: an increased risk of ischemic stroke is linked to the 5-LOAP protein (PMID:15640973 and 14770184) and deafness (ABCC1 autosomical dominant disorder, found in one family, severe hearing loss as adult, the relationship between the phenotype and gene is provisional).

This pathway was inspired by Chapter 38 of the book of Blau (ISBN 3642403360 (978-3642403361)).

How the pathway is wired (the order is not curated; it follows the arrows of the diagram):
1. Arachidonic acid leads to [Eicosanoid metabolism via cytochrome P450 monooxygenases pathway]
2. Arachidonic acid leads to [Arachidonate epoxygenase / epoxide hydrolase]
3. Arachidonic acid is converted to 5-HPETE (catalysed by alox5ap, alox5b.1; Rhea 17486; PMID 24282679, 24893149, 3006030, 31664810, 8615788, 8631361)
4. 5-HPETE is converted to LTA4 (catalysed by alox5b.1; Rhea 17962; PMID 24282679, 24893149, 3006030, 8631361)
5. LTA4 is converted to LTB4 (catalysed by lta4h; Rhea 22325; PMID 1897988, 23504711, 2995393, 15078870)
6. LTA4 is converted to LTC4 (also taking part, side not shown in the drawing: Glutathione; catalysed by ltc4s; linked disease: LTC4 synthase deficiency; Rhea 17619; PMID 27791009, 7937884, 9554994)
7. LTB4 is converted to 12-Oxo-LTB4 (catalysed by ptgr1 (ptgr1.1); Rhea 50609; Found in reactome reaction: arachidonic acid metabolism; PMID 25619643)
8. LTB4 is converted to 20-hydroxy-LTB4 (catalysed by cyp4t8; Rhea 22177; PMID 10833273, 15364545, 17341693, 8026587, 9539102, 9675028, 9799565)
9. 20-hydroxy-LTB4 is converted to 20-oxo-LTB4 (catalysed by cyp4t8; Rhea 48669; PMID 9675028)
10. 20-oxo-LTB4 is converted to 20-COOH-LTB4 (catalysed by cyp4t8; Rhea 48673; looks firs like a conversion from hydroxy to oxo (RHEA:48668) and then from oxo to carboxy (RHEA:48672); PMID 9675028)
11. 20-COOH-LTB4 is converted to 18-COOH-LTB4 (Reactome R-HSA-2161790.2; found in reactome pathway: arachidonic acid metabolism; PMID 12709426, 9862787)
12. 18-COOH-LTB4 is converted to 16-carboxy-LTB4
13. 16-carboxy-LTB4 leads to (C2)-COOH-LTB
14. LTC4 leads to LTC4 (catalysed by abcc1; Reactome R-HSA-266070.1; Transport activity of ABCC1; PMID 10064732, 2753893)
15. LTC4 is converted to LTD4 (catalysed by ggt1l2.1; linked disease: Glutathionuria; Rhea 31564; PMID 21447318)
16. LTC4 is converted to LTD4 (catalysed by ggt5a; Rhea 31564; PMID 21447318)
17. LTD4 is converted to LTE4 (catalysed by dpep1; linked disease: Cysteinylglycinase deficiency; Rhea 48616; DPEP1 is in the undefined reaction direction in RHEA:48616, but not from left-to-right; Reactome Id does say conversion to LTE4 ID:R-HSA-266012.3; PMID 2768222, 3563417, 6293969)
18. LTD4 is converted to LTE4 (catalysed by dpep2; Rhea 48617; PMID 2768222, 3563417, 6293969)
19. LTE4 is converted to N-acetyl-LTE4 (did not find Rhea. therefore the line is wide so i would not forget; Lit. ref: 2174886 [PMID])
20. LTE4 is converted to 20-hydroxy-LTE4 (catalysed by leukotriene-E4 20-monooxygenase; Rhea 24121; No human literature, only found in rats)
21. LTE4 is converted to 20-carboxy-LTE4 (According to PMID: 2174886, LTE4 is converted to 20-COOH-LTE4 in one direction, omega-oxidation (no specific enzyme mentioned))
22. 20-hydroxy-LTE4 is converted to 20-carboxy-LTE4
23. 20-carboxy-LTE4 is converted to 18-carboxy-LTE4 (According to PMID: 2174886, this is a beta-oxidation (no specific protein mentioned))
24. 18-carboxy-LTE4 is converted to 16-carboxy-LTE4
25. 18-carboxy-LTE4 is converted to 16-COOH-tetranor-LTE3 (catalysed by decr2, decr1; According to PMID:17623009 and PMID:2174886 , this conversion is creating a product called 16-COOH-LTE3 (aka 16-COOH-tetranor-LTE3); PMID 17623009, 2174886)
26. 16-carboxy-LTE4 leads to (C2)-COOH-LTE
27. 16-COOH-tetranor-LTE3 is converted to 14-COOH-hexanor-LTE4 (PMID:17623009, beta-oxidation; PMID 17623009)
28. alox5ap leads to Ischemic Stroke (dashed line)
29. abcc1 leads to Deafness (dashed line)
30. Cysteinylglycinase deficiency leads to [Gamma-glutamyl cycle] (dashed line)
31. dpep1 leads to [Gamma-glutamyl cycle] (dashed line)

Members (13): decr2, lta4h, ptgr1.1, ggt5a, abcc1, cyp4t8, alox5ap, alox5b.1, ltc4s, dpep1, ggt1l2.1, dpep2, decr1

Compounds: 12-Oxo-LTB4 (CHEBI:27814), 16-COOH-tetranor-LTE3 (CHEBI:74014), 20-hydroxy-LTE4 (CHEBI:28700), LTA4 (CHEBI:15651), (C2)-COOH-LTE, LTC4 (CHEBI:16978), LTE4 (CHEBI:15650), 20-carboxy-LTE4 (CHEBI:134517), 20-hydroxy-LTB4 (CHEBI:15646), Glutathione (CHEBI:16856), Arachidonic acid (CHEBI:15843), 16-carboxy-LTB4, N-acetyl-LTE4 (CHEBI:7210), LTD4 (CHEBI:28666), 20-COOH-LTB4 (CHEBI:27562), 18-carboxy-LTE4 (CHEBI:74017), 20-oxo-LTB4 (CHEBI:63979), (C2)-COOH-LTB, 5-HPETE (CHEBI:15632), 18-COOH-LTB4 (CHEBI:63980), 16-carboxy-LTE4, LTB4 (CHEBI:15647), 14-COOH-hexanor-LTE4 (CHEBI:74019)

Linked pathways: Eicosanoid metabolism via cytochrome P450 monooxygenases pathway; Arachidonate epoxygenase / epoxide hydrolase; Gamma-glutamyl cycle
Diagram labels: Legend; Disease; Metabolite; Protein; Other wikipathways
Notes on components:
- decr2: PMID: 2174886; localization info not provided
- 12-Oxo-LTB4: Found in reactome reaction: arachidonic acid metabolism
- 16-COOH-tetranor-LTE3: Structure from PMID:17623009 is exact match with CHEBI:74014, aka 16-carboxy-17,18,19,20-tetranor-leukotriene E3
- LTE4: PMID: 2174886
- 20-carboxy-LTE4: PMID: 2174886
- 16-carboxy-LTB4: According to Fig.8 from PMID:21526749, might also be called 16-COOH-tetranor-LTB3
- N-acetyl-LTE4: PMID: 2174886
- ptgr1 (ptgr1.1): Found in reactome reaction: arachidonic acid metabolism
- 20-COOH-LTB4: CHEBI id lead to20-hydroxy-20-oxoleukotriene but according to Rhea is the same as 20-carboxy-LTB4
- 20-COOH-LTB4: has both CHEBI: 27562 and 90722 who are very similair and only differ in charge. no charge mentioned in Blau therefero 27562 is chosen
- 18-carboxy-LTE4: aka 18-COOH-LTE4,PMID: 2174886. Structural depiction in PMID:2174886 is exact match with 18-carboxy-19,20-dinor-leukotriene E4 (CHEBI:74017)
- ggt5a: GGT5 or GGTLA1
- ggt5a: Founde by rhea reaction and than the uniprot search
- abcc1: Found in reactome reaction: arachidonic acid metabolism
- cyp4t8: CYP4F3 or LTB4H
- alox5ap: 5-LOAP: 5-lipoxygenase-activating protein found as ALOX5AP
- alox5b.1: 5-LO: 5-LO 5-lipoxygenase
- alox5b.1: Found as gene ALOX5
- 20-oxo-LTB4: looks firs like a conversion from hydroxy to oxo (RHEA:48668) and then from oxo to carboxy (RHEA:48672)
- 20-oxo-LTB4: found by RHE reactions described above
- 5-HPETE: 5-HPETE: 5-Hydroperoxyeicosatetraenoic acid
- ltc4s: LTC4S: LTC4 synthase
- alox5b.1: 5-LO: 5-lipoxygenase
- leukotriene-E4 20-monooxygenase: Found on Rhea in the cross-references section in MetaCyc that leukotriene-E4 20-monooxygenase is involved in this reaction https://biocyc.org/META/NEW-IMAGE?type=REACTION&object=LEUKOTRIENE-E4-20-MONOOXYGENASE-RXN
- leukotriene-E4 20-monooxygenase: BRENDA site: https://www.brenda-enzymes.org/enzyme.php?ecno=1.14.13.34#SYSTEMATIC%20NAME
- leukotriene-E4 20-monooxygenase: PMID: 2174886 N-acyetyl transferase
- 18-COOH-LTB4: Found in reactome reaction: arachidonic acid metabolism
- 18-COOH-LTB4: Full name: 18-hydroxy-18-oxo-dinorleukotriene B4
- dpep1: DPEP1: membrane-bound dipeptidase
- 16-carboxy-LTE4: Could potentially be CHEBI:74016
- ggt1l2.1: GGT1: Gamma-glutamyl transpeptidase
- dpep2: Full name: Dipeptidase 1
- dpep2: Found in RHEA reaction with uniprot
- decr1: PMID: 2174886; localization info not provided
- 14-COOH-hexanor-LTE4: Structure from PMID:17623009 is exact match with CHEBI:74019, aka 14-carboxy-15,16,17,18,19,20-hexanor-leukotriene E3
References:
- Stec DE et al. (2007) Functional polymorphism in human CYP4F2 decreases 20-HETE production. Physiol Genomics. PMID 17341693
- Sjölinder M et al. (1999) Characterization of a leukotriene C4 export mechanism in human platelets: possible involvement of multidrug resistance-associated protein 1. J Lipid Res. PMID 10064732
- Smyrniotis CJ et al. (2014) ATP allosterically activates the human 5-lipoxygenase molecular mechanism of arachidonic acid and 5(S)-hydroperoxy-6(E),8(Z),11(Z),14(Z)-eicosatetraenoic acid. Biochemistry. PMID 24893149
- Kikuta Y et al. (2000) Characterization of human liver leukotriene B(4) omega-hydroxylase P450 (CYP4F2). J Biochem. PMID 10833273
- Berry KA et al. (2003) Urinary metabolites of leukotriene B4 in the human subject. J Biol Chem. PMID 12709426
- Lam BK et al. (1989) The identification of a distinct export step following the biosynthesis of leukotriene C4 by human eosinophils. J Biol Chem. PMID 2753893
- De Carolis E et al. (1996) Oxidative inactivation of human 5-lipoxygenase in phosphatidylcholine vesicles. Eur J Biochem. PMID 8631361
- Murphy RC et al. (2007) Biosynthesis and metabolism of leukotrienes. Biochem J. PMID 17623009
- Jin R et al. (1998) Role of human CYP4F2 in hepatic catabolism of the proinflammatory agent leukotriene B4. Arch Biochem Biophys. PMID 9799565
- Welsch DJ et al. (1994) Molecular cloning and expression of human leukotriene-C4 synthase. Proc Natl Acad Sci U S A. PMID 7937884
- Raulf M et al. (1987) Release and functional characterization of the leukotriene D4-metabolizing enzyme (dipeptidase) from human polymorphonuclear leucocytes. Scand J Immunol. PMID 3563417
- Mesa J et al. (2015) Human prostaglandin reductase 1 (PGR1): Substrate specificity, inhibitor analysis and site-directed mutagenesis. Chem Biol Interact. PMID 25619643
- Gupta N et al. (1998) Kinetic mechanism of glutathione conjugation to leukotriene A4 by leukotriene C4 synthase. Biochim Biophys Acta. PMID 9554994
- Kikuta Y et al. (1998) Human leukotriene B4 omega-hydroxylase (CYP4F3) gene: molecular cloning and chromosomal localization. DNA Cell Biol. PMID 9539102
- Rouzer CA et al. (1986) Single protein from human leukocytes possesses 5-lipoxygenase and leukotriene A4 synthase activities. Proc Natl Acad Sci U S A. PMID 3006030
- Rudberg PC et al. (2004) Leukotriene A4 hydrolase: identification of a common carboxylate recognition site for the epoxide hydrolase and aminopeptidase substrates. J Biol Chem. PMID 15078870
- Wheelan P et al. (1999) Metabolic transformations of leukotriene B4 in primary cultures of human hepatocytes. J Pharmacol Exp Ther. PMID 9862787
- Adachi H et al. (1989) Purification and characterization of human microsomal dipeptidase. J Biochem. PMID 2768222
- Sala A et al. (1990) Leukotriene E4 elimination and metabolism in normal human subjects. J Biol Chem. PMID 2174886
- Lee CW et al. (1983) Conversion of leukotriene D4 to leukotriene E4 by a dipeptidase released from the specific granule of human polymorphonuclear leucocytes. Immunology. PMID 6293969
- Ivanov I et al. (2019) Mutations of Triad Determinants Changes the Substrate Alignment at the Catalytic Center of Human ALOX5. ACS Chem Biol. PMID 31664810
- Kikuta Y et al. (1994) Cloning and expression of a novel form of leukotriene B4 omega-hydroxylase from human liver. FEBS Lett. PMID 8026587
- Dalli J et al. (2016) Maresin conjugates in tissue regeneration biosynthesis enzymes in human macrophages. Proc Natl Acad Sci U S A. PMID 27791009
- Petrich K et al. (1996) The suppression of 5-lipoxygenation of arachidonic acid in human polymorphonuclear leucocytes by the 15-lipoxygenase product (15S)-hydroxy-(5Z,8Z,11Z,13E)-eicosatetraenoic acid: structure-activity relationship and mechanism of action. Biochem J. PMID 8615788
- Dalli J et al. (2013) The novel 13S,14S-epoxy-maresin is converted by human macrophages to maresin 1 (MaR1), inhibits leukotriene A4 hydrolase (LTA4H), and shifts macrophage phenotype. FASEB J. PMID 23504711
- Kikuta Y et al. (1998) Purification and characterization of recombinant human neutrophil leukotriene B4 omega-hydroxylase (cytochrome P450 4F3). Arch Biochem Biophys. PMID 9675028
- Wickham S et al. (2011) Gamma-glutamyl compounds: substrate specificity of gamma-glutamyl transpeptidase enzymes. Anal Biochem. PMID 21447318
- Odlander B et al. (1991) Leukotriene A4 hydrolase in the human B-lymphocytic cell line Raji: indications of catalytically divergent forms of the enzyme. Arch Biochem Biophys. PMID 1897988
- McGee J et al. (1985) Enzymatic hydration of leukotriene A4. Purification and characterization of a novel epoxide hydrolase from human erythrocytes. J Biol Chem. PMID 2995393
- Horn T et al. (2013) Functional characterization of genetic enzyme variations in human lipoxygenases. Redox Biol. PMID 24282679
- Kalsotra A et al. (2004) Expression and characterization of human cytochrome P450 4F11: Putative role in the metabolism of therapeutic drugs and eicosanoids. Toxicol Appl Pharmacol. PMID 15364545